(R,R)-butane-2,3-diol biosynthesis in Levilactobacillus bambusae

Class: Polyol metabolism. Proteins placed by automatic annotation (unreviewed entries).

Sub-pathway: (R,R)-butane-2,3-diol from pyruvate
Step 2 of 3: acetolactate decarboxylase (EC 4.1.1.5). Genes: budA (DCM90_07065, A0A2V1MXP3)
  (2S)-2-acetolactate + H(+) = (R)-acetoin + CO2 [RHEA:21580]
